One subsystem of Path2Models BMID000000140805, a genome-scale metabolic model of Serratia proteamaculans (strain 568): 24 reactions and 39 genes.
The model assigns no subsystems; reactions are grouped by the KEGG pathway of their KEGG reaction, so a group may be only a fragment of its pathway. Arrows are two-way because the pipeline did not curate directions.

reaction | equation | compartment | EC | gene rule | PMID
R03898 | H2O + citraconate(2-) ⇌ D-erythro-3-methylmalate(2-) | intracellular | 4.2.1.35 | Spro_0742 or Spro_0743 | -
(2R,3S)-3-methylmalate:NAD+ oxidoreductase | NADH(2-) + CO(2) + 2-oxobutanoate ⇌ D-erythro-3-methylmalate(2-) + NAD(+) | intracellular | 1.1.1.85, 1.1.1.n5 | Spro_0744 | -
3-Isopropylmalate:NAD+ oxidoreductase | H(+) + NADH(2-) + (2S)-2-isopropyl-3-oxosuccinate(2-) ⇌ NAD(+) + (2R,3S)-3-isopropylmalate(2-) | intracellular | 1.1.1.85 | Spro_0744 or MetaCyc_GI55_772_MONOMER | -
3-Isopropylmalate hydro-lyase | (2R,3S)-3-isopropylmalate(2-) ⇌ 2-isopropylmaleate(2-) + H2O | intracellular | 4.2.1.33 | Spro_0742 or Spro_0743 or MetaCyc_GI55_770_MONOMER or MetaCyc_GI55_771_MONOMER | -
2-Isopropylmalate hydro-lyase | (2S)-2-isopropylmalate(2-) ⇌ 2-isopropylmaleate(2-) + H2O | intracellular | 4.2.1.33 | Spro_0742 or Spro_0743 or MetaCyc_GI55_770_MONOMER or MetaCyc_GI55_771_MONOMER | -
L-leucine:NAD+ oxidoreductase (deaminating) | H(+) + NADH(2-) + NH4(+) + 4-methyl-2-oxopentanoate ⇌ L-leucine zwitterion + H2O + NAD(+) | intracellular | 1.4.1.9 | Spro_4758 | -
L-Leucine:2-oxoglutarate aminotransferase | 4-methyl-2-oxopentanoate + L-glutamate ⇌ L-leucine zwitterion + 2-oxoglutarate | intracellular | 2.6.1.42, 2.6.1.6, 2.6.1.67 | Spro_4758 or MetaCyc_GI55_4851_MONOMER | -
L-Valine:2-oxoglutarate aminotransferase | 3-methyl-2-oxobutanoate + L-glutamate ⇌ L-valine zwitterion + 2-oxoglutarate | intracellular | 2.6.1.42, 2.6.1.6 | Spro_4758 or Spro_0053 or Spro_3310 or MetaCyc_GI55_4851_MONOMER | -
L-Isoleucine:2-oxoglutarate aminotransferase | 2-oxoglutarate + L-isoleucine zwitterion ⇌ (S)-3-methyl-2-oxovalerate + L-glutamate | intracellular | 2.6.1.42, 2.6.1.67 | Spro_4758 or MetaCyc_GI55_4851_MONOMER | -
(R)-2,3-Dihydroxy-3-methylpentanoate hydro-lyase | H2O + (S)-3-methyl-2-oxovalerate ⇌ (2R,3R)-2,3-dihydroxy-3-methylpentanoate | intracellular | 4.2.1.9 | Spro_0708 or Spro_4757 or MetaCyc_GI55_736_MONOMER or MetaCyc_GI55_4850_MONOMER | -
(R)-2,3-Dihydroxy-3-methylpentanoate:NADP+ oxidoreductase (isomerizing) | H(+) + (R)-3-hydroxy-3-methyl-2-oxopentanoate + NADPH ⇌ (2R,3R)-2,3-dihydroxy-3-methylpentanoate + NADP(+) | intracellular | 1.1.1.86 | Spro_4751 | -
(R)-2,3-Dihydroxy-3-methylbutanoate:NADP+ oxidoreductase (isomerizing) | H(+) + 3-hydroxy-3-methyl-2-oxobutanoate + NADPH ⇌ NADP(+) + 2,3-dihydroxy-3-methylbutanoate | intracellular | 1.1.1.86 | Spro_4751 | -
2,3-Dihydroxy-3-methylbutanoate hydro-lyase | 2,3-dihydroxy-3-methylbutanoate ⇌ H2O + 3-methyl-2-oxobutanoate | intracellular | 4.2.1.9 | Spro_0708 or Spro_4757 or MetaCyc_GI55_736_MONOMER or MetaCyc_GI55_4850_MONOMER | -
acetyl-CoA:3-methyl-2-oxobutanoate C-acetyltransferase (thioester-hydrolysing, carboxymethyl-forming) | H2O + acetyl-CoA(4-) + 3-methyl-2-oxobutanoate ⇌ H(+) + CoA + (2S)-2-isopropylmalate(2-) | intracellular | 2.3.3.13, 4.1.3.12 | Spro_0745 or Spro_1875 or MetaCyc_GI55_773_MONOMER or MetaCyc_GI55_1930_MONOMER | -
L-Valine:pyruvate aminotransferase | 3-methyl-2-oxobutanoate + L-alanine zwitterion ⇌ L-valine zwitterion + pyruvate | intracellular | 2.6.1.66 | Spro_0053 or Spro_3310 or Spro_4758 or MetaCyc_GI55_53_MONOMER | -
pyruvate:2-oxobutanoate acetaldehydetransferase (decarboxylating) | H(+) + 2-oxobutanoate + pyruvate ⇌ (S)-2-hydroxy-2-ethyl-3-oxobutanoate + CO(2) | intracellular | 2.2.1.6, 4.1.3.18 | Spro_0733 or Spro_0734 or Spro_0748 or Spro_0749 or Spro_3432 or Spro_3956 or Spro_4759 or Spro_4760 or MetaCyc_GI55_761_MONOMER or MetaCyc_GI55_762_MONOMER or MetaCyc_GI55_777_MONOMER or MetaCyc_GI55_3507_MONOMER or MetaCyc_GI55_4852_MONOMER or MetaCyc_GI55_4853_MONOMER or MetaCyc_GI55_776_MONOMER | -
(S)-2-Aceto-2-hydroxybutanoate:NADP+ oxidoreductase (isomerizing) | (S)-2-hydroxy-2-ethyl-3-oxobutanoate ⇌ (R)-3-hydroxy-3-methyl-2-oxopentanoate | intracellular | 1.1.1.86, 5.4.99.3 | Spro_4751 | -
pyruvate:pyruvate acetaldehydetransferase (decarboxylating) | H(+) + 2 pyruvate ⇌ CO(2) + 2-acetyllactate | intracellular | 2.2.1.6, 4.1.3.18 | Spro_0733 or Spro_0734 or Spro_0748 or Spro_0749 or Spro_3432 or Spro_3956 or Spro_4759 or Spro_4760 or MetaCyc_GI55_761_MONOMER or MetaCyc_GI55_762_MONOMER or MetaCyc_GI55_777_MONOMER or MetaCyc_GI55_3507_MONOMER or MetaCyc_GI55_4852_MONOMER or MetaCyc_GI55_4853_MONOMER or MetaCyc_GI55_776_MONOMER | -
2-Acetolactate methylmutase | 3-hydroxy-3-methyl-2-oxobutanoate ⇌ 2-acetyllactate | intracellular | 1.1.1.86, 5.4.99.3 | Spro_4751 | -
R01652 | H(+) + (2S)-2-isopropyl-3-oxosuccinate(2-) ⇌ CO(2) + 4-methyl-2-oxopentanoate | intracellular | 1.1.1.85 | Spro_0744 | -
L-Valine:NAD+ oxidoreductase(deaminating) | H(+) + NADH(2-) + NH4(+) + 3-methyl-2-oxobutanoate ⇌ L-valine zwitterion + H2O + NAD(+) | intracellular | 1.4.1.23, 1.4.1.9 | Spro_0053 or Spro_3310 or Spro_4758 | -
L-Isoleucine:NAD+ oxidoreductase(deaminating) | H2O + L-isoleucine zwitterion + NAD(+) ⇌ H(+) + NADH(2-) + NH4(+) + (S)-3-methyl-2-oxovalerate | intracellular | 1.4.1.9 | Spro_4758 | -
L-threonine ammonia-lyase (2-oxobutanoate-forming) | NH4(+) + 2-oxobutanoate ⇌ L-threonine zwitterion | intracellular | 4.3.1.19 | Spro_0037 or Spro_1999 or Spro_4756 or MetaCyc_GI55_4849_MONOMER | -
(R)-2-Methylmalate hydro-lyase | H2O + citraconate(2-) ⇌ D-citramalate(2-) | intracellular | 4.2.1.35 | Spro_0742 or Spro_0743 | -

Genes: Spro_0037, Spro_1999, Spro_4756, MetaCyc_GI55_4849_MONOMER, Spro_4758, Spro_0053, Spro_3310, MetaCyc_GI55_4851_MONOMER, Spro_0742, Spro_0743, Spro_0744, Spro_4751, MetaCyc_GI55_770_MONOMER, MetaCyc_GI55_771_MONOMER, MetaCyc_GI55_772_MONOMER, Spro_0745, Spro_1875, MetaCyc_GI55_773_MONOMER, MetaCyc_GI55_1930_MONOMER, MetaCyc_GI55_53_MONOMER, Spro_0708, Spro_4757, MetaCyc_GI55_736_MONOMER, MetaCyc_GI55_4850_MONOMER, Spro_0733, Spro_0734, Spro_0748, Spro_0749, Spro_3432, Spro_3956, Spro_4759, Spro_4760, MetaCyc_GI55_761_MONOMER, MetaCyc_GI55_762_MONOMER, MetaCyc_GI55_777_MONOMER, MetaCyc_GI55_3507_MONOMER, MetaCyc_GI55_4852_MONOMER, MetaCyc_GI55_4853_MONOMER, MetaCyc_GI55_776_MONOMER

Subsystem: Valine, leucine and isoleucine biosynthesis